Organism: Aquicella siphonis SGT-108, genome GCF_902459485.1 (Gammaproteobacteria); 4 of 10 orthologous groups of one pathway present.

- MetC, Cystathionine gamma-synthase (COG0626; EC 2.5.1.48): AQULUS_RS10975 (WP_148340185.1, 385 aa)
  O-succinyl-L-homoserine + L-cysteine = L,L-cystathionine + succinate + H(+)
- MetH1, Methionine synthase I (cobalamin-dependent), methyltransferase domain (COG0646; EC 2.1.1.13): AQULUS_RS08905 (WP_148339814.1, 1223 aa)
  (6S)-5-methyl-5,6,7,8-tetrahydrofolate + L-homocysteine = (6S)-5,6,7,8-tetrahydrofolate + L-methionine
- MetH2, Methionine synthase I, cobalamin-binding domain (COG1410; EC 2.1.1.13): AQULUS_RS08905 (WP_148339814.1, 1223 aa)
  (6S)-5-methyl-5,6,7,8-tetrahydrofolate + L-homocysteine = (6S)-5,6,7,8-tetrahydrofolate + L-methionine
- MetK, S-adenosylmethionine synthetase (COG0192; EC 2.5.1.6): AQULUS_RS10575 (WP_148340109.1, 386 aa)
  L-methionine + ATP + H2O = S-adenosyl-L-methionine + phosphate + diphosphate
Not found in this genome: ThrA (COG0460), MetA (COG1897), MET2 (COG2021), MET17 (COG2873), MetE (COG0620), MetK2 (COG1812)

Pathway or system: Methionine biosynthesis.
